Pathway: Glycosphingolipid biosynthesis - lacto and neolacto series - Arachis ipaensis
KEGG pathway aip00601
Organism: Arachis ipaensis (Eukaryotes > Plants > Eudicots > Pea family)
Projected from a reference pathway through KEGG orthologs, so not all of it need apply to this organism.
Class: Metabolism > Glycan biosynthesis and metabolism

Reactions:
- Paragloboside => IV4Gala-nLc4-Cer. UDP-D-galactose + Paragloboside <=> UDP + IV4Gala-nLc4-Cer (R11375, EC 2.4.1.228). Catalysed by lactosylceramide 4-alpha-galactosyltransferase: 107637879, 107637880, 107637882, 107622069, 107636678, 107639480, 107639481, 107619912, 107625731.
